Glycine, serine, alanine, and threonine metabolism in Tannerella forsythia ATCC 43037
Subsystem of AGORA2 Tannerella forsythia ATCC 43037, a genome-scale metabolic model of Tannerella forsythia ATCC 43037, version 2.01. It holds 16 reactions and 17 genes.

reaction | equation | compartment | EC | gene rule | PMID
aspartate kinase, irreversible | L-aspartate + ATP → 4-Phospho-L-aspartate + ADP | cytosol | - | 203275.8.2723.peg or 203275.8.636.peg | -
aspartate-semialdehyde dehydrogenase | L-Aspartate 4-semialdehyde + NADP+ + phosphate ⇌ 4-Phospho-L-aspartate + H+ + NADPH | cytosol | 1.2.1.11 | 203275.8.1021_2.peg | -
Choline sulfate sulfohydrolase | Choline sulfate + H2O → Choline + H+ + sulfate | cytosol | 3.1.6.6 | g.26084.CDS.2377 | -
choline dehydrogenase | Choline + NAD+ → betaine aldehyde + H+ + NADH | cytosol | 1.1.1.-, 1.1.1.1 | g.26084.CDS.1303 | -
glycerate dehydrogenase | H+ + 3-hydroxypyruvate + NADH ⇌ D-glycerate + NAD+ | cytosol | 1.1.1.29 | g.26084.CDS.638 or g.26084.CDS.638 or g.26084.CDS.638 | -
Glycerate dehydrogenase (NADP) | H+ + 3-hydroxypyruvate + NADPH ⇌ D-glycerate + NADP+ | cytosol | 1.1.1.79, 1.1.1.81 | g.26084.CDS.638 or g.26084.CDS.638 | -
homoserine dehydrogenase (NADH) | L-homoserine + NAD+ ⇌ L-Aspartate 4-semialdehyde + H+ + NADH | cytosol | 1.1.1.3 | 203275.8.2723_1.peg | -
homoserine dehydrogenase (NADPH) | L-homoserine + NADP+ ⇌ L-Aspartate 4-semialdehyde + H+ + NADPH | cytosol | 1.1.1.3 | 203275.8.2723.peg | -
Phosphoserine Transaminase | 3-phosphonatooxypyruvate(3-) + L-glutamate → 2-Oxoglutarate + O-Phospho-L-serine | cytosol | 2.6.1.52 | 203275.8.174_2.peg | -
Phosphoserine Phosphatase (L-Serine) | H2O + O-Phospho-L-serine → phosphate + L-serine | cytosol | 3.1.3.3 | 203275.8.814_4.peg | -
Glycine Hydroxymethyltransferase, Reversible | L-serine + 5,6,7,8-Tetrahydrofolate ⇌ Glycine + H2O + 5,10-Methylenetetrahydrofolate | cytosol | 2.1.2.1 | 203275.8.1744.peg | -
glycine-cleavage complex | Glycine + H+ + Lipoylprotein → S-Aminomethyldihydrolipoylprotein + CO2 | cytosol | 1.4.4.2 | g.26084.CDS.2375 | -
glycine cleavage complex | S-Aminomethyldihydrolipoylprotein + 5,6,7,8-Tetrahydrofolate → Dihydrolipolprotein + 5,10-Methylenetetrahydrofolate + Ammonium | cytosol | 2.1.2.10 | (g.26084.CDS.179 and g.26084.CDS.2059) or g.26084.CDS.565 | -
glycine-cleavage complex | Dihydrolipolprotein + NAD+ → H+ + Lipoylprotein + NADH | cytosol | 1.8.1.4 | g.26084.CDS.2263 or (g.26084.CDS.2375 and g.26084.CDS.179) or unknown genes and g.26084.CDS.179) | -
glycine C-acetyltransferase | Acetyl-CoA + Glycine ⇌ L-2-amino-3-oxobutanoic acid + CoA | cytosol | 2.3.1.29 | 203275.8.2573_4.peg | -
L-threonine dehydrogenase | NAD+ + L-threonine → L-2-amino-3-oxobutanoic acid + H+ + NADH | cytosol | 1.1.1.103 | 203275.8.2508.peg | -